AMP biosynthesis via de novo pathway in Xenorhabdus thuongxuanensis

Class: Purine metabolism. Proteins placed by automatic annotation (unreviewed entries).

Sub-pathway: AMP from IMP
Step 1 of 2: adenylosuccinate synthase (EC 6.3.4.4). Genes: purA (Xentx_02978, A0A1Q5TSZ4)
  IMP + L-aspartate + GTP = N(6)-(1,2-dicarboxyethyl)-AMP + GDP + phosphate + 2 H(+) [RHEA:15753]
Step 2 of 2: adenylosuccinate lyase (EC 4.3.2.2). Genes: Xentx_00558 (A0A1Q5U8R5)
  N(6)-(1,2-dicarboxyethyl)-AMP = fumarate + AMP [RHEA:16853]
  (2S)-2-[5-amino-1-(5-phospho-beta-D-ribosyl)imidazole-4-carboxamido]succinate = 5-amino-1-(5-phospho-beta-D-ribosyl)imidazole-4-carboxamide + fumarate [RHEA:23920]
